Pathway: One carbon pool by folate - Sphingomonas panacisoli
KEGG pathway spai00670
Organism: Sphingomonas panacisoli (Prokaryotes > Bacteria > Alphaproteobacteria > Sphingomonas)
Projected from a reference pathway through KEGG orthologs, so not all of it need apply to this organism.
Only part of this genome's gene assignments is listed here.
Class: Metabolism > Metabolism of cofactors and vitamins

[C1-unit interconversion, prokaryotes (module M00140, complete in this genome)]
(1) Tetrahydrofolate <=> 5,10-Methylenetetrahydrofolate. 5,10-Methylenetetrahydrofolate + Glycine + H2O <=> Tetrahydrofolate + L-Serine (R00945, EC 2.1.2.1). Catalysed by glycine hydroxymethyltransferase: FPZ24_16560.
(2) 5,10-Methylenetetrahydrofolate <=> 5,10-Methenyltetrahydrofolate. 5,10-Methylenetetrahydrofolate + NADP+ <=> 5,10-Methenyltetrahydrofolate + NADPH (R01220, EC 1.5.1.5). Catalysed by methylenetetrahydrofolate dehydrogenase (NADP+) / methenyltetrahydrofolate cyclohydrolase: folD (FPZ24_01240).
(3) 5,10-Methenyltetrahydrofolate <=> 10-Formyltetrahydrofolate. 5,10-Methenyltetrahydrofolate + H2O <=> 10-Formyltetrahydrofolate + H+ (R01655, EC 3.5.4.9). Catalysed by methylenetetrahydrofolate dehydrogenase (NADP+) / methenyltetrahydrofolate cyclohydrolase: folD.
(4) 10-Formyltetrahydrofolate <=> Tetrahydrofolate. Tetrahydrofolate + Formate + ATP <=> ADP + Orthophosphate + 10-Formyltetrahydrofolate (R00943, EC 6.3.4.3). Catalysed by formate--tetrahydrofolate ligase: FPZ24_08835.

[Methionine degradation (module M00035, partly present)]
(1) L-Methionine => S-Adenosyl-L-methionine. Orthophosphate + Diphosphate + S-Adenosyl-L-methionine <=> ATP + L-Methionine + H2O (R00177, EC 2.5.1.6). Catalysed by S-adenosylmethionine synthetase: FPZ24_12385.
(2) S-Adenosyl-L-methionine => S-Adenosyl-L-homocysteine. Reaction R04858.
(3) S-Adenosyl-L-homocysteine => L-Homocysteine. S-Adenosyl-L-homocysteine + H2O <=> Adenosine + L-Homocysteine (R00192, EC 3.13.2.1). Catalysed by adenosylhomocysteinase: FPZ24_09385.
(4) L-Serine + L-Homocysteine => L-Cystathionine. Reaction R01290.

[Further reactions]
  5-Methyltetrahydrofolate <=> Tetrahydrofolate. 5-Methyltetrahydrofolate + L-Homocysteine <=> Tetrahydrofolate + L-Methionine (R00946, EC 2.1.1.13). Catalysed by 5-methyltetrahydrofolate--homocysteine methyltransferase: FPZ24_04080, metH (FPZ24_04090).
  Tetrahydrofolate <=> 5,10-Methylenetetrahydrofolate. [Protein]-S8-aminomethyldihydrolipoyllysine + Tetrahydrofolate <=> Dihydrolipoylprotein + 5,10-Methylenetetrahydrofolate + Ammonia (R04125, EC 2.1.2.10). Catalysed by glycine cleavage system T protein (aminomethyltransferase): gcvT (FPZ24_02725).
  5,10-Methylenetetrahydrofolate <=> Dihydrofolate. dUMP + 5,10-Methylenetetrahydrofolate <=> Dihydrofolate + dTMP (R02101, EC 2.1.1.45). Catalysed by thymidylate synthase: FPZ24_12470.
  Dihydrofolate <=> Tetrahydrofolate. Tetrahydrofolate + NAD+ <=> Dihydrofolate + NADH + H+ (R00936, EC 1.5.1.3). Catalysed by dihydrofolate reductase: FPZ24_12460.
  Dihydrofolate <=> Tetrahydrofolate. Tetrahydrofolate + NADP+ <=> Dihydrofolate + NADPH + H+ (R00939, EC 1.5.1.3). Catalysed by dihydrofolate reductase: FPZ24_12460.
  5,10-Methylenetetrahydrofolate => 5-Methyltetrahydrofolate. 5-Methyltetrahydrofolate + NAD+ <=> 5,10-Methylenetetrahydrofolate + NADH + H+ (R07168, EC 1.5.1.54). Catalysed by methylenetetrahydrofolate reductase (NADH): metF (FPZ24_04075).
  5,10-Methenyltetrahydrofolate => Folinic acid. Folinic acid <=> 5,10-Methenyltetrahydrofolate + H2O (R02300, EC 2.1.2.10). Catalysed by glycine cleavage system T protein (aminomethyltransferase): gcvT.
  Folinic acid => 5,10-Methenyltetrahydrofolate. ATP + Folinic acid + H+ <=> ADP + Orthophosphate + 5,10-Methenyltetrahydrofolate (R02301, EC 6.3.3.2). Catalysed by 5-formyltetrahydrofolate cyclo-ligase: FPZ24_06550.
  5,10-Methenyltetrahydrofolate => Tetrahydrofolate. 5'-Phosphoribosylglycinamide + 5,10-Methenyltetrahydrofolate + H2O <=> 5'-Phosphoribosyl-N-formylglycinamide + Tetrahydrofolate (R04326, EC 2.1.2.2). Catalysed by phosphoribosylglycinamide formyltransferase 1: FPZ24_08690.
  10-Formyltetrahydrofolate <=> Tetrahydrofolate. 10-Formyltetrahydrofolate + 5'-Phosphoribosylglycinamide <=> Tetrahydrofolate + 5'-Phosphoribosyl-N-formylglycinamide (R04325, EC 2.1.2.2). Catalysed by phosphoribosylglycinamide formyltransferase 1: FPZ24_08690.
  10-Formyltetrahydrofolate <=> Tetrahydrofolate. 10-Formyltetrahydrofolate + 1-(5'-Phosphoribosyl)-5-amino-4-imidazolecarboxamide <=> Tetrahydrofolate + 1-(5'-Phosphoribosyl)-5-formamido-4-imidazolecarboxamide (R04560, EC 2.1.2.3). Catalysed by phosphoribosylaminoimidazolecarboxamide formyltransferase / IMP cyclohydrolase: purH (FPZ24_16450).
  Folate => Tetrahydrofolate. Tetrahydrofolate + 2 NAD+ <=> Folate + 2 NADH + 2 H+ (R00937, EC 1.5.1.3). Catalysed by dihydrofolate reductase: FPZ24_12460.
  Folate => Tetrahydrofolate. Tetrahydrofolate + 2 NADP+ <=> Folate + 2 NADPH + 2 H+ (R00940, EC 1.5.1.3). Catalysed by dihydrofolate reductase: FPZ24_12460.
  Folate <=> Dihydrofolate. Dihydrofolate + NAD+ <=> Folate + NADH + H+ (R02235, EC 1.5.1.3). Catalysed by dihydrofolate reductase: FPZ24_12460.
  Folate <=> Dihydrofolate. Dihydrofolate + NADP+ <=> Folate + NADPH + H+ (R02236, EC 1.5.1.3). Catalysed by dihydrofolate reductase: FPZ24_12460.

[Other genes on the map]
  FPZ24_02735: aminomethyl-transferring glycine dehydrogenase subunit GcvPA [K00282; EC 1.4.4.2]
  FPZ24_02740: glycine dehydrogenase subunit 2 [K00283; EC 1.4.4.2]
  lpdA (FPZ24_05655): dihydrolipoyl dehydrogenase [K00382; EC 1.8.1.4]
  lpdA (FPZ24_14220): dihydrolipoyl dehydrogenase [K00382; EC 1.8.1.4]
  gcvH (FPZ24_02730): glycine cleavage system H protein [K02437]

[Modules complete in this genome]
  Tetrahydrofolate biosynthesis, GTP => THF (M00126)
  C1-unit interconversion, prokaryotes (M00140)
  Glycine cleavage system (M00621)
